(R)-mevalonate degradation in Staphylococcus epidermidis RP62A

Class: Metabolic intermediate metabolism. Proteins placed by automatic annotation (unreviewed entries).

Sub-pathway: (S)-3-hydroxy-3-methylglutaryl-CoA from (R)-mevalonate
Step 1 of 1: hydroxymethylglutaryl-CoA reductase (EC 1.1.1.88). Genes: SERP2121 (Q5HL66)
  (R)-mevalonate + 2 NAD(+) + CoA = (3S)-3-hydroxy-3-methylglutaryl-CoA + 2 NADH + 2 H(+) [RHEA:14833]
